Fatty acid metabolism in Dryobates pubescens

Class: Lipid metabolism. Proteins placed by automatic annotation (unreviewed entries).

Other members. Genes: N307_09894 (A0A093GGP8)
